Organism: Triticum aestivum
Source: MapMan bin assignment (PLAZA 5.0)

Genes assigned to this bin (3):
- LOC123127760 (two-component response regulator-like PRR1)
- LOC123137489 (two-component response regulator-like PRR1)
- LOC123144843 (two-component response regulator-like PRR1)

MapMan bin: Multi-process regulation > circadian clock system > evening oscillator protein (TOC1)
Identifier: 27.1.3
Parent bin: Multi-process regulation > circadian clock system
